Protein modification > phosphorylation > protein serine/threonine phosphatase superfamily > PPP Fe-Zn-dependent phosphatase families > PP6-class phosphatase
Sequoiadendron giganteum, MapMan bin assignment (PLAZA 5.0)

Identifier: 18.4.25.1.5
Parent bin: Protein modification > phosphorylation > protein serine/threonine phosphatase superfamily > PPP Fe-Zn-dependent phosphatase families

Genes assigned to this bin (1):
- SEGI_08115
